# Coenzyme metabolism > tetrahydrofolate metabolism > bifunctional dihydropterin diphosphokinase and dihydropteroate synthase

Organism: Arabidopsis thaliana
Source: MapMan bin assignment (PLAZA 5.0)

Genes assigned to this bin (2):
- AT4G30000 (Dihydropterin pyrophosphokinase / Dihydropteroate synthase)
- AT1G69190 (Dihydropterin pyrophosphokinase / Dihydropteroate synthase)

Identifier: 7.5.3
Parent bin: Coenzyme metabolism > tetrahydrofolate metabolism
